# Biosynthesis of unsaturated fatty acids - Vibrio syngnathi
KEGG pathway vsy01040
Organism: Vibrio syngnathi (Prokaryotes > Bacteria > other Gammaproteobacteria > Vibrio)
The steps and any description are KEGG's general ones. This genome's genes are matched to them by orthology.
Class: Metabolism > Lipid metabolism

Reactions
  Palmitoyl-CoA => Hexadecanoic acid. Palmitoyl-CoA + H2O <=> CoA + Hexadecanoic acid (R01274, EC 3.1.2.2, 3.1.2.20, 3.1.2.-). Catalysed by acyl-CoA thioesterase I: K08M4_37180; acyl-CoA thioesterase II: tesB (K08M4_20530); acyl-CoA thioesterase: K08M4_11470.
  Stearoyl-CoA => Oleoyl-CoA. Stearoyl-CoA + 2 Ferrocytochrome b5 + Oxygen + 2 H+ <=> Oleoyl-CoA + 2 Ferricytochrome b5 + 2 H2O (R02222, EC 1.14.19.1). Catalysed by stearoyl-CoA desaturase (Delta-9 desaturase): K08M4_35550.
  Palmitoyl-CoA => Palmitoleoyl-CoA. Palmitoyl-CoA + 2 Ferrocytochrome b5 + Oxygen + 2 H+ <=> Palmitoleoyl-CoA + 2 Ferricytochrome b5 + 2 H2O (R12173, EC 1.14.19.1). Catalysed by stearoyl-CoA desaturase (Delta-9 desaturase): K08M4_35550.
